Organism: Triticum turgidum
Source: MapMan bin assignment (PLAZA 5.0)

Genes assigned to this bin (2):
- TRITD3Bv1G092920
- TRITD3Av1G090610

MapMan bin: Cell cycle organisation > organellar DNA replication > DNA recombination > Holliday junction resolvase (MOC1)
Identifier: 13.5.7.3
Parent bin: Cell cycle organisation > organellar DNA replication > DNA recombination
